L-ornithine biosynthesis II

Organism: Arabidopsis thaliana Ler
Source: LerCyc enzyme list, placed on PMN pathways by enzyme name (computationally predicted pathway/genome database)

Reactions in order:
1. NAD(P)H + 2-oxoglutarate + ammonium + H+ <=> NAD(P)+ + H2O + L-glutamate (EC 1.4.1.3; GLUTAMATE-DEHYDROGENASE-NADP+-RXN)
   enzyme: glutamate dehydrogenase, encoded by GENE-AXX17_AT3G03320, GENE-AXX17_AT5G07120, GENE-AXX17_AT1G45930, GENE-AXX17_AT5G17930, GENE-AXX17_AT4G10290
2. L-glutamate + ATP => γ-L-glutamyl 5-phosphate + ADP (EC 2.7.2.11; GLUTKIN-RXN)
   enzyme: glutamate 5-kinase, encoded by GENE-AXX17_AT2G36770, GENE-AXX17_AT3G50230
3. γ-L-glutamyl 5-phosphate + NADPH + H+ => L-glutamate 5-semialdehyde + phosphate + NADP+ (EC 1.2.1.41; GLUTSEMIALDEHYDROG-RXN)
   enzyme: glutamate-5-semialdehyde dehydrogenase, encoded by GENE-AXX17_AT2G36770, GENE-AXX17_AT3G50230
4. L-glutamate + L-glutamate 5-semialdehyde => L-ornithine + 2-oxoglutarate (EC 2.6.1.13; ORNITHINE-GLU-AMINOTRANSFERASE-RXN)
   enzyme: ornithine aminotransferase, encoded by GENE-AXX17_AT5G44620

Genes (8): GENE-AXX17_AT3G03320, GENE-AXX17_AT5G07120, GENE-AXX17_AT1G45930, GENE-AXX17_AT5G17930, GENE-AXX17_AT4G10290, GENE-AXX17_AT2G36770, GENE-AXX17_AT3G50230, GENE-AXX17_AT5G44620

Identifier: ARGININE-SYN4-PWY
Pathway class: L-Ornithine Biosynthesis
Evidence in the reference record: computational

Summary (from the reference record of this pathway):
General Background L-ornithine is an amino acid, but it is not a component of proteins nor is it coded for by DNA. In mammals, it plays a role in the urea cycle for the disposal of ammonia where it is synthesized from L-arginine by arginase 1. It is also a precursor of L-arginine synthesis in the urea cycle and nitric oxide biosynthesis II (mammals). The initial steps of ornithine biosynthesis in lower organisms proceeds either via N acetylated intermediates or the use of a dedicated carrier protein to protect the intermediates. This is presumed to prevent the spontaneous cyclization of glutamate derivatives, which leads to proline biosynthesis [PMID 12633501]. Indeed in mammals, L-glutamate-5-semialdehyde can spontaneously cyclize to (S)-1-pyrroline-5-carboxylate, an intermediate in L-proline biosynthesis I. In lower organisms that lack the nitric oxide biosynthesis II (mammals) and urea cycle, ornithine participates in the de novo biosynthesis of L-arginine. About this Pathway This pathway describes the de novo biosynthesis of L-ornithine from 2-oxoglutarate which occurs in the mitochondria. L-glutamate is formed from 2-oxoglutarate within the mitochondrial matrix by the mitochondrial glutamate dehydrogenases [PMID 8207021]. L-glutamate is then converted to L-glutamate-5-semialdehyde by mitochondrial δ-1-pyrroline-5-carboxylate synthase [PMID 8761662]. The conversion of L-glutamate-5-semialdehyde to L-ornithine occurs within the mitochondrial lumen by ornithine aminotransferase [PMID 2507357]. At this point, L-ornithine can enter either nitric oxide biosynthesis II (mammals) or urea cycle to synthesize L-arginine.
